Organism: Spartinivicinus ruber S2-4-1H, genome GCF_011009015.1 (Gammaproteobacteria); 3 of 15 orthologous groups of one pathway present.

- NuoI, Formate hydrogenlyase subunit 6/NADH:ubiquinone oxidoreductase 23 kD subunit (chain I) (COG1143; EC 7.1.1.2): G4Y78_RS02115 (WP_163831195.1, 84 aa)
  a ubiquinone + NADH + 5 H(+)(in) = a ubiquinol + NAD(+) + 4 H(+)(out)
- NuoF, NADH:ubiquinone oxidoreductase, NADH-binding 51 kD subunit (chain F) (COG1894; EC 7.1.1.2): G4Y78_RS07760 (WP_163832488.1, 537 aa)
  a ubiquinone + NADH + 5 H(+)(in) = a ubiquinol + NAD(+) + 4 H(+)(out)
- NuoE, NADH:ubiquinone oxidoreductase 24 kD subunit (chain E) (COG1905; EC 7.1.1.2): G4Y78_RS07765 (WP_163832489.1, 163 aa)
  a ubiquinone + NADH + 5 H(+)(in) = a ubiquinol + NAD(+) + 4 H(+)(out)
Not found in this genome: NuoB (COG0377), NuoD (COG0649), NuoK (COG0713), NuoA (COG0838), NuoJ (COG0839), NuoC (COG0852), NuoH (COG1005), NuoN (COG1007), NuoM (COG1008), NuoL (COG1009), NuoG (COG1034), NDUFA12 (COG3761)

Pathway or system: NADH dehydrogenase.
